Phenylacetate degradation in Verminephrobacter eiseniae EF01-2

Class: Aromatic compound metabolism. Proteins placed by automatic annotation (unreviewed entries).

Member: phenylacetate--CoA ligase (EC 6.2.1.30). Genes: Veis_3944 (A1WPU4)
  2-phenylacetate + ATP + CoA = phenylacetyl-CoA + AMP + diphosphate [RHEA:20956]
